GTPase HRas with GTP (Ras-related protein Rap-1b, RAP1B, UniProt Q3T0M4)

Organism: Bos taurus
Cofactors: Guanosine triphosphate

Reactions catalysed
PIP2(16:0/16:0) => PIP3(16:0/16:0)

Reactions it takes part in
GTPase HRas with GDP + Guanosine triphosphate => GTPase HRas with GTP + Guanosine diphosphate; catalysed by Rap guanine nucleotide exchange factor 2 with cAMP
GTPase HRas with GTP + Phosphatidylinositol-4,5-bisphosphate 3-kinase catalytic subunit alpha isoform => GTPase HRas with GTP + Phosphatidylinositol-4,5-bisphosphate 3-kinase catalytic subunit alpha isoform; catalysed by Phosphatidylinositol-4,5-bisphosphate 3-kinase catalytic subunit alpha isoform
Phosphatidylinositol 4,5-bisphosphate 3-kinase complex + GTPase HRas with GTP => Activated Phosphatidylinositol 4,5-bisphosphate 3-kinase complex
GTPase HRas with GDP + Guanosine triphosphate => GTPase HRas with GTP + Guanosine diphosphate; catalysed by GRB2-SOS-IRS-SHC complex
GTPase HRas with GTP + RAF proto-oncogene serine/threonine-protein kinase => RAF proto-oncogene serine/threonine-protein kinase recruited by GTPase HRas

Regulation
Nuclear factor NF-kappa-B p105 subunit with GDP and P activates (+) GTPase HRas with GTP
GTPase HRas with GTP activates (+) RAF proto-oncogene serine/threonine-protein kinases
Son of sevenless homolog 1 activates (+) GTPase HRas with GTP
GTPase HRas with GTP activates (+) RAF proto-oncogene serine/threonine-protein kinase
GTPase HRas with GTP activates (+) GTPase HRas with GDP, Phosphate
GTPase HRas with GTP activates (+) RAF proto-oncogene serine/threonine-protein kinase without zinc
GTPase HRas with GTP activates (+) Mitogen-activated protein kinase kinase kinase 1 without Magnesium
GTPase HRas with GTP activates (+) GTPase HRas with GDP
GRB2/SOS complex activates (+) GTPase HRas with GTP
GTPase HRas with GTP activates (+) RAF proto-oncogene serine/threonine-protein kinase with Phosphate

Function
GTP-binding protein that possesses intrinsic GTPase activity. Contributes to the polarizing activity of KRIT1 and CDH5 in the establishment and maintenance of correct endothelial cell polarity and vascular lumen. Required for the localization of phosphorylated PRKCZ, PARD3 and TIAM1 to the cell junction. Plays a role in the establishment of basal endothelial barrier function (By similarity).